# Carotenoid biosynthesis - Paradevosia tibetensis
KEGG pathway yti00906
Organism: Paradevosia tibetensis (Prokaryotes > Bacteria > Alphaproteobacteria > Paradevosia)
Genes are placed on KEGG's reference pathway by orthology. The organism may not use every step.
Class: Metabolism > Metabolism of terpenoids and polyketides

[Reactions]
Geranylgeranyl diphosphate => Prephytoene diphosphate. 2 Geranylgeranyl diphosphate <=> Diphosphate + Prephytoene diphosphate (R02065, EC 2.5.1.32). Catalysed by 15-cis-phytoene synthase: FNA67_11380.
Prephytoene diphosphate => 15-cis-Phytoene. Prephytoene diphosphate <=> Diphosphate + 15-cis-Phytoene (R04218, EC 2.5.1.32). Catalysed by 15-cis-phytoene synthase: FNA67_11380.
Prephytoene diphosphate => 15-cis-Phytoene. Prephytoene diphosphate <=> all-trans-Phytoene + Diphosphate (R07270, EC 2.5.1.32). Catalysed by 15-cis-phytoene synthase: FNA67_11380.
